Chlorophyll biosynthesis in Allopontixanthobacter sediminis

Class: Porphyrin-containing compound metabolism. Proteins placed by automatic annotation (unreviewed entries).

Member: magnesium-protoporphyrin IX monomethyl ester (oxidative) cyclase (EC 1.14.13.81). Genes: acsF (GRI65_10580, A0A845B5W9)
  Mg-protoporphyrin IX 13-monomethyl ester + 3 NADPH + 3 O2 + 2 H(+) = 3,8-divinyl protochlorophyllide a + 3 NADP(+) + 5 H2O [RHEA:33235]
Member: 3,8-divinyl protochlorophyllide a 8-vinyl-reductase (NADPH) (EC 1.3.1.75). Genes: GRI65_08515 (A0A845B2F8)
  protochlorophyllide a + NADP(+) = 3,8-divinyl protochlorophyllide a + NADPH + H(+) [RHEA:48884]
